Cellular senescence - Molothrus ater (brown-headed cowbird)
KEGG pathway mate04218
Organism: Molothrus ater (brown-headed cowbird) (Eukaryotes > Animals > Birds > Passeriformes)
The steps and any description are KEGG's general ones. This genome's genes are matched to them by orthology.
Only part of this genome's gene assignments is listed here.
Class: Cellular Processes > Cell growth and death

Interactions and regulation (reference wiring, genes placed by orthology)
  Key: -> activation, -| inhibition, => induced expression, =| repressed expression, --- binding, -+- dissociation, ..> indirect effect, -/- lost interaction, ... state change.
  TGFB2/TGFB3 -> TGFBR1/TGFBR2/118688780 [TGFBR2]
  TGFBR1/TGFBR2/118688780 [TGFBR2] -> SMAD2/SMAD3
  CDK6 --- CCND1/CCND2/CCND3
  the complex of CDK6 + CCND1/CCND2/CCND3 -| RB1/RBL1 (phosphorylation)
  RB1/RBL1 -| E2F1 group (E2F1, E2F2, E2F4, E2F5)
  E2F1 group => MYBL2; FOXM1
  MYBL2 --- LIN9/LIN54/RBBP4
  FOXM1 --- LIN9/LIN54/RBBP4
  PIK3CA group (PIK3CA, PIK3CB, PIK3CD, PIK3R3, PIK3R2, PIK3R1) -| FOXO1/FOXO3 (indirect effect)
  FOXO1/FOXO3 --- SMAD2/SMAD3
  PTEN -| Phosphatidylinositol-3,4,5-trisphosphate
  Phosphatidylinositol-3,4,5-trisphosphate -> AKT3/AKT1
  AKT3/AKT1 -| FOXO3; TSC1/TSC2 (phosphorylation)
  FOXO3 => CDKN1A
  CDKN1A -| the complex of CDK2 + CCNA2/CCNA1; the complex of CDK2 + CCNE1/CCNE2; the complex of CDK6 + CCND1/CCND2/CCND3
  the complex of CDK6 + CCND1/CCND2/CCND3 -| RB1/RBL1 (phosphorylation)
  the complex of CDK2 + CCNE1/CCNE2 -| RB1/RBL1 (phosphorylation)
  the complex of CDK2 + CCNA2/CCNA1 -> MYBL2 (phosphorylation)
  TSC1/TSC2 -| RHEB
  RHEB -> MTOR
  the complex of SMAD2/SMAD3 + FOXO1/FOXO3 => CDKN1A
  CDKN1A -| the complex of CDK2 + CCNE1/CCNE2
  the complex of CDK2 + CCNE1/CCNE2 -| RB1/RBL1 (phosphorylation)
  CDK2 --- CCNE1/CCNE2
  KRAS group (KRAS, NRAS, RRAS2, MRAS) -> PIK3CA group; RASSF5; RAF1
  KRAS group -> Hydroxyl radical/Hydrogen peroxide
  PIK3CA group -> Phosphatidylinositol-3,4,5-trisphosphate
  RASSF5 -> HIPK3 group (HIPK3, HIPK4, HIPK1, HIPK2); PPP1CB/PPP1CA/PPP1CC
  PPP1CB/PPP1CA/PPP1CC -> RB1/RBL1 (dephosphorylation)
  RAF1 -> MAP2K1/MAP2K2 (phosphorylation)
  MAP2K1/MAP2K2 -> MAPK1 (phosphorylation)
  MAPK1 -> ETS1; MAPK13 group (MAPK13, MAPK14, MAPK12, MAPK11) (phosphorylation)
  Hydroxyl radical/Hydrogen peroxide -> MAP2K3/MAP2K6
  MAP2K3/MAP2K6 -> MAPK13 group (phosphorylation)
  the complex of RASSF5 + BTRC/FBXW11 -| MDM2
  the complex of RAD1 + HUS1 --- RAD1
  the complex of RAD1 + HUS1 -> ATR (phosphorylation)
  ATR -> CHEK1 (phosphorylation)
  ATR -| SQSTM1
  CHEK1 -| CDC25A (phosphorylation)
  CDC25A -> the complex of CDK1 + CCNB2/CCNB3; the complex of CDK2 + CCNE1/CCNE2; the complex of CDK6 + CCND1/CCND2/CCND3
  the complex of CDK2 + CCNE1/CCNE2 -| RB1/RBL1 (phosphorylation)
  the complex of CDK6 + CCND1/CCND2/CCND3 -| RB1/RBL1 (phosphorylation)
  SQSTM1 -| GATA4
  GADD45A/GADD45B/GADD45G -| the complex of CDK1 + CCNB2/CCNB3
  CDK2 --- CCNA2/CCNA1
  CDK1 --- CCNB2/CCNB3
  Sirolimus -| MTOR
  MTOR -| EIF4EBP1 (phosphorylation)
  MAPKAPK2 -| ZFP36L2/ZFP36L1 (phosphorylation)
  Calcium cation -> CALM2 group (CALM2, CALM1, CALML4, 118698298 [CALM]); CAPN11/CAPN1/118684658 [CAPN2]
  CALM2 group -> PPP3CA group (PPP3CA, PPP3CB, PPP3CC, PPP3R1)
  PPP3CA group -> NFATC1/NFATC2/NFATC3 (dephosphorylation)
  SLC25A6/SLC25A4/SLC25A5 --- the complex of SLC25A6/SLC25A4/SLC25A5 + VDAC1/VDAC2/VDAC3 + PPID

Genes
  PIK3CA (118689933): phosphatidylinositol-4,5-bisphosphate 3-kinase catalytic subunit alpha/beta/delta [K00922; EC 2.7.1.153]
  PIK3CB (118690343): phosphatidylinositol-4,5-bisphosphate 3-kinase catalytic subunit alpha/beta/delta [K00922; EC 2.7.1.153]
  PIK3CD (118694961): phosphatidylinositol-4,5-bisphosphate 3-kinase catalytic subunit alpha/beta/delta [K00922; EC 2.7.1.153]
  PTEN (118688108): phosphatidylinositol-3,4,5-trisphosphate 3-phosphatase and dual-specificity protein phosphatase PTEN [K01110; EC 3.1.3.16, 3.1.3.48, 3.1.3.67]
  CAPN11 (118685069): calpain-1 [K01367; EC 3.4.22.52]
  CAPN1 (118701055): calpain-1 [K01367; EC 3.4.22.52]
  CDK1 (118688196): cyclin-dependent kinase 1 [K02087; EC 2.7.11.22, 2.7.11.23]
  CDK6 (118697268): cyclin-dependent kinase 6 [K02091; EC 2.7.11.22]
  CALM2 (118684772): calmodulin [K02183]
  CALM1 (118687065): calmodulin [K02183]
  CALML4 (118690676): calmodulin [K02183]
  118698298: calmodulin [K02183]
  CDK2 (118701275): cyclin-dependent kinase 2 [K02206; EC 2.7.11.22]
  CHEK1 (118695715): serine/threonine-protein kinase CHEK1 [K02216; EC 2.7.11.1]
  NFKB1 (118685939): nuclear factor NF-kappa-B p105 subunit [K02580]
  PIK3R3 (118689843): phosphoinositide-3-kinase regulatory subunit alpha/beta/delta [K02649]
  PIK3R2 (118697111): phosphoinositide-3-kinase regulatory subunit alpha/beta/delta [K02649]
  PIK3R1 (118699090): phosphoinositide-3-kinase regulatory subunit alpha/beta/delta [K02649]
  ETS1 (118700401): C-ets-1 [K02678]
  RAD1 (118699744): cell cycle checkpoint protein [K02830; EC 3.1.11.2]
  BTRC (118688426): F-box and WD-40 domain protein 1/11 [K03362]
  FBXW11 (118691982): F-box and WD-40 domain protein 1/11 [K03362]
  118684658: calpain-2 [K03853; EC 3.4.22.53]
  PPP3CA (118685938): serine/threonine-protein phosphatase 2B catalytic subunit [K04348; EC 3.1.3.16]
  PPP3CB (118688173): serine/threonine-protein phosphatase 2B catalytic subunit [K04348; EC 3.1.3.16]
  PPP3CC (118695207): serine/threonine-protein phosphatase 2B catalytic subunit [K04348; EC 3.1.3.16]
  RAF1 (118700318): RAF proto-oncogene serine/threonine-protein kinase [K04366; EC 2.7.11.1]
  MAP2K1 (118690577): mitogen-activated protein kinase kinase 1 [K04368; EC 2.7.12.2]
  MAP2K2 (118697011): mitogen-activated protein kinase kinase 2 [K04369; EC 2.7.12.2]
  MAPK1 (118692997): mitogen-activated protein kinase 1/3 [K04371; EC 2.7.11.24]
  MYC (118684376): Myc proto-oncogene protein [K04377]
  TGFBR2 (118684036): TGF-beta receptor type-2 [K04388; EC 2.7.11.30]
  118688780: TGF-beta receptor type-2 [K04388; EC 2.7.11.30]
  GADD45A (118689837): growth arrest and DNA-damage-inducible protein [K04402]
  GADD45B (118697156): growth arrest and DNA-damage-inducible protein [K04402]
  GADD45G (118699273): growth arrest and DNA-damage-inducible protein [K04402]
  MAP2K3 (118692669): mitogen-activated protein kinase kinase 3 [K04432; EC 2.7.12.2]
  MAP2K6 (118693632): mitogen-activated protein kinase kinase 6 [K04433; EC 2.7.12.2]
  MAPK13 (118696285): p38 MAP kinase [K04441; EC 2.7.11.24]
  MAPK14 (118696286): p38 MAP kinase [K04441; EC 2.7.11.24]
  MAPK12 (118697851): p38 MAP kinase [K04441; EC 2.7.11.24]
  MAPK11 (118697853): p38 MAP kinase [K04441; EC 2.7.11.24]
  MAPKAPK2 (118696412): mitogen-activated protein kinase-activated protein kinase 2 [K04443; EC 2.7.11.1]
  NFATC1 (118684100): nuclear factor of activated T-cells, cytoplasmic 1 [K04446]
  AKT3 (118685737): RAC serine/threonine-protein kinase [K04456; EC 2.7.11.1]
  AKT1 (118687099): RAC serine/threonine-protein kinase [K04456; EC 2.7.11.1]
  SMAD2 (118699246): mothers against decapentaplegic homolog 2 [K04500]
  CCND1 (118687469): G1/S-specific cyclin-D1 [K04503]
  TGFBR1 (118696466): TGF-beta receptor type-1 [K04674; EC 2.7.11.30]
  RBL1 (118694728): retinoblastoma-like protein 1 [K04681]
  E2F4 (118691059): transcription factor E2F4/5 [K04682]
  E2F5 (118698862): transcription factor E2F4/5 [K04682]
  RELA (118701040): transcription factor p65 [K04735]
  CACNA1D (118691855): voltage-dependent calcium channel L type alpha-1D [K04851]
  ITPR1 (118691669): inositol 1,4,5-triphosphate receptor type 1 [K04958]
  ITPR2 (118700496): inositol 1,4,5-triphosphate receptor type 2 [K04959]
  TRPV4 (118693017): transient receptor potential cation channel subfamily V member 4 [K04973]
  TRPM7 (118690767): transient receptor potential cation channel subfamily M member 7 [K04982; EC 2.7.11.1]
  IL6 (118695031): interleukin 6 [K05405]
  VDAC1 (118692063): voltage-dependent anion channel protein 1 [K05862]
  SLC25A6 (118685945): solute carrier family 25 (mitochondrial adenine nucleotide translocator), member 4/5/6/31 [K05863]
  SLC25A4 (118686624): solute carrier family 25 (mitochondrial adenine nucleotide translocator), member 4/5/6/31 [K05863]
  SLC25A5 (118698839): solute carrier family 25 (mitochondrial adenine nucleotide translocator), member 4/5/6/31 [K05863]
  PPID (118686762): peptidyl-prolyl isomerase D [K05864; EC 5.2.1.8]
  PPP3R1 (118685585): serine/threonine-protein phosphatase 2B regulatory subunit [K06268]
  PPP1CB (118684590): serine/threonine-protein phosphatase PP1 catalytic subunit [K06269; EC 3.1.3.16]
  PPP1CA (118687754): serine/threonine-protein phosphatase PP1 catalytic subunit [K06269; EC 3.1.3.16]
  PPP1CC (118693006): serine/threonine-protein phosphatase PP1 catalytic subunit [K06269; EC 3.1.3.16]
  RB1 (118691662): retinoblastoma-associated protein [K06618]
  CDKN1A (118696172): cyclin-dependent kinase inhibitor 1A [K06625]
  CCNE1 (118691392): G1/S-specific cyclin-E1 [K06626]
  CCNE2 (118699984): G1/S-specific cyclin-E1 [K06626]
  CCNA2 (118686202): cyclin-A [K06627]
  CCNA1 (118687953): cyclin-A [K06627]
  ATR (118690372): serine/threonine-protein kinase ATR [K06640; EC 2.7.11.1]
  MDM2 (118697622): E3 ubiquitin-protein ligase Mdm2 [K06643; EC 2.3.2.27]
  CDC25A (118684396): M-phase inducer phosphatase 1 [K06645; EC 3.1.3.48]
  FOXO1 (118684750): forkhead box protein O1 [K07201]
  MTOR (118694871): serine/threonine-protein kinase mTOR [K07203; EC 2.7.11.1]
  EIF4EBP1 (118695354): eukaryotic translation initiation factor 4E binding protein 1 [K07205]
  TSC1 (118693303): tuberous sclerosis 1 [K07206]
  TSC2 (118692453): tuberous sclerosis 2 [K07207]
  RHEB (118701805): Ras homolog enriched in brain [K07208]
  KRAS (118700493): GTPase KRas [K07827]
  NRAS (118696345): GTPase NRas [K07828]
  RRAS2 (118687737): Ras-related protein R-Ras2 [K07830]
  MRAS (118688770): Ras-related protein M-Ras [K07831]
  RASSF5 (118696258): Ras association domain-containing protein 5 [K08015]
  HIPK3 (118687192): homeodomain interacting protein kinase [K08826; EC 2.7.11.1]
  HIPK4 (118695104): homeodomain interacting protein kinase [K08826; EC 2.7.11.1]
  HIPK1 (118696231): homeodomain interacting protein kinase [K08826; EC 2.7.11.1]
  HIPK2 (118697972): homeodomain interacting protein kinase [K08826; EC 2.7.11.1]
  GATA4 (118685214): GATA-binding protein 4 [K09183]
  E2F2 (118695378): transcription factor E2F2 [K09389]
  FOXM1 (118688106): forkhead box protein M [K09406]
  FOXO3 (118684778): forkhead box protein O3 [K09408]
  118686206: interleukin-8-like [K10030]
  IGFBP3 (118684132): insulin-like growth factor-binding protein 3 [K10138]
  CCND2 (118700517): G1/S-specific cyclin-D2 [K10151]
  CCND3 (118696442): G1/S-specific cyclin-D3 [K10152]
  RBBP4 (118695419): histone-binding protein RBBP4 [K10752]
  MRE11 (118685942): LOW QUALITY PROTEIN: double-strand break repair protein MRE11 [K10865]
  HUS1 (118701977): HUS1 checkpoint protein [K10903]
  TGFB2 (118685220): transforming growth factor beta-2 [K13376]
  TGFB3 (118687205): transforming growth factor beta-3 [K13377]
  SQSTM1 (118692090): sequestosome 1 [K14381]
  VDAC2 (118688037): voltage-dependent anion channel protein 2 [K15040]
  VDAC3 (118695194): voltage-dependent anion channel protein 3 [K15041]
  NFATC2 (118694801): nuclear factor of activated T-cells, cytoplasmic 2 [K17332]
  NFATC3 (118691193): nuclear factor of activated T-cells, cytoplasmic 3 [K17333]
  E2F1 (118694510): transcription factor E2F1 [K17454]
  ZFP36L2 (118685524): butyrate response factor [K18753]
  ZFP36L1 (118687671): butyrate response factor [K18753]
  MCU (118688139): calcium uniporter protein, mitochondrial [K20858]
  MYBL2 (118694525): myb-related protein B [K21769]
  CCNB2 (118690569): G2/mitotic-specific cyclin-B2 [K21770]
  CCNB3 (118698613): G2/mitotic-specific cyclin-B3 [K21771]
  LIN9 (118685662): protein lin-9 [K21773]
  LIN54 (118686091): protein lin-54 [K21776]
  SMAD3 (118690802): mothers against decapentaplegic homolog 3 [K23605]
